# Tslp
Organism: Rattus norvegicus (translated from human by orthology)
Modification: phosphorylation
Evidence: text mining, prediction, high-throughput screens or automatic expansion of pathway diagrams; not curated as such by hand; the effect may be indirect

Proteins and sites reported downstream:
1. Stat3: Tyr705 [Sparser; PMID 31885639]